L-lysine degradation via saccharopine pathway in Aporhodopirellula sallentina SM41

Class: Amino-acid degradation. Proteins placed by automatic annotation (unreviewed entries).

Sub-pathway: glutaryl-CoA from L-lysine
Step 6 of 6: dihydrolipoyllysine-residue succinyltransferase (EC 2.3.1.61). Genes: RSSM_04830 (M5TXD4)
  N(6)-[(R)-dihydrolipoyl]-L-lysyl-[protein] + succinyl-CoA = N(6)-[(R)-S(8)-succinyldihydrolipoyl]-L-lysyl-[protein] + CoA [RHEA:15213]
